A KEGG organism pathway
Organism: Daucus carota (carrot) (Eukaryotes > Plants > Eudicots > Parsley family)
Derived from the reference map by orthology, which does not show that the pathway is active here.

[Reaction sequence 1]
1. L-Aspartate => Iminoaspartate. L-Aspartate + Oxygen <=> Iminoaspartate + Hydrogen peroxide (R00481, EC 1.4.3.16). Catalysed by L-aspartate oxidase: 108224835.
2. Iminoaspartate => Quinolinate. Quinolinate + 2 H2O + Orthophosphate <=> Iminoaspartate + Glycerone phosphate (R04292, EC 2.5.1.72). Catalysed by quinolinate synthase: 108209907.
3. Quinolinate => Nicotinate D-ribonucleotide. Nicotinate D-ribonucleotide + Diphosphate + CO2 <=> Quinolinate + 5-Phospho-alpha-D-ribose 1-diphosphate (R03348, EC 2.4.2.19). Catalysed by nicotinate-nucleotide pyrophosphorylase (carboxylating): 108196626.
4. Nicotinate D-ribonucleotide <=> Deamino-NAD+. ATP + Nicotinate D-ribonucleotide <=> Diphosphate + Deamino-NAD+ (R03005, EC 2.7.7.1, 2.7.7.18). Catalysed by nicotinamide mononucleotide adenylyltransferase: 108209361, 108216237.
5. Deamino-NAD+ => NAD+. ATP + Deamino-NAD+ + L-Glutamine + H2O <=> AMP + Diphosphate + NAD+ + L-Glutamate (R00257, EC 6.3.5.1). Catalysed by NAD+ synthase (glutamine-hydrolysing): 108209154.

[Further reactions]
Nicotinate D-ribonucleotide <=> Nicotinate. Nicotinate D-ribonucleotide + Diphosphate + ADP + Orthophosphate <=> Nicotinate + 5-Phospho-alpha-D-ribose 1-diphosphate + ATP + H2O + H+ (R01724, EC 6.3.4.21). Catalysed by nicotinate phosphoribosyltransferase: 108215061.
Nicotinate D-ribonucleotide => Nicotinate D-ribonucleoside. Nicotinate D-ribonucleotide + H2O <=> Nicotinate D-ribonucleoside + Orthophosphate (R03346, EC 3.1.3.5, 3.1.3.-). Catalysed by 5'/3'-nucleotidase: 108193865, 108193871, 108196165, 108197837, 108201951, 108205840, 108221528; pyrimidine and pyridine-specific 5'-nucleotidase: 108212995.
Nicotinate D-ribonucleoside => Nicotinate. Nicotinate D-ribonucleoside + H2O <=> Nicotinate + D-Ribose (R10046, EC 3.2.2.3). Catalysed by uridine nucleosidase: 108205583, 108228136.
Deamino-NAD+ => Nicotinate D-ribonucleotide. Deamino-NAD+ + H2O <=> AMP + Nicotinate D-ribonucleotide (R03004, EC 3.6.1.22, 3.6.1.9). Catalysed by ectonucleotide pyrophosphatase/phosphodiesterase family member 1/3: 108218668; NAD+ diphosphatase: 108211032, 108224069; ADP-ribose/NAD+ diphosphatase: 108200105, 108226802, 108226894.
NAD+ => Nicotinamide D-ribonucleotide. NAD+ + H2O <=> AMP + Nicotinamide D-ribonucleotide (R00103, EC 3.6.1.22, 3.6.1.9). Catalysed by ectonucleotide pyrophosphatase/phosphodiesterase family member 1/3: 108218668; NAD+ diphosphatase: 108211032, 108224069; ADP-ribose/NAD+ diphosphatase: 108200105, 108226802, 108226894.
Nicotinamide D-ribonucleotide <=> NAD+. ATP + Nicotinamide D-ribonucleotide <=> Diphosphate + NAD+ (R00137, EC 2.7.7.1, 2.7.7.18). Catalysed by nicotinamide mononucleotide adenylyltransferase: 108209361, 108216237.
NAD+ => NADP+. ATP + NAD+ <=> ADP + NADP+ (R00104, EC 2.7.1.23). Catalysed by NAD+ kinase: 108196835, 108204394, 108223964, 108227033.
NAD+ => Nicotinamide. NAD+ + Histone N6-acetyl-L-lysine + H2O <=> Nicotinamide + Histone-L-lysine + O-Acetyl-ADP-ribose + H+ (R10633, EC 2.3.1.286). Catalysed by NAD-dependent protein deacetylase/lipoamidase sirtuin 4: 108210599; NAD-dependent protein deacetylase sirtuin 6: 108222889.
NAD+ => Nicotinamide. NAD+ + Protein N6-acetyl-L-lysine + H2O <=> Nicotinamide + Protein lysine + O-Acetyl-ADP-ribose + H+ (R10634, EC 2.3.1.286). Catalysed by NAD-dependent protein deacetylase/lipoamidase sirtuin 4: 108210599; NAD-dependent protein deacetylase sirtuin 6: 108222889.
Nicotinamide D-ribonucleotide => Nicotinamide-beta-riboside. Nicotinamide D-ribonucleotide + H2O <=> Nicotinamide-beta-riboside + Orthophosphate (R02323, EC 3.1.3.5, 3.1.3.-). Catalysed by 5'/3'-nucleotidase: 108193865, 108193871, 108196165, 108197837, 108201951, 108205840, 108221528; pyrimidine and pyridine-specific 5'-nucleotidase: 108212995.
Nicotinamide-beta-riboside => Nicotinamide. Nicotinamide-beta-riboside + H2O <=> Nicotinamide + D-Ribose (R01273, EC 3.2.2.3). Catalysed by uridine nucleosidase: 108205583, 108228136.

This pathway is Nicotinate and nicotinamide metabolism - Daucus carota (carrot).
KEGG pathway dcr00760
Class: Metabolism > Metabolism of cofactors and vitamins

[Modules complete in this genome]
NAD biosynthesis, aspartate => quinolinate => NAD (M00115)
